A KEGG organism pathway
Organism: Cucumis sativus (cucumber) (Eukaryotes > Plants > Eudicots > Cucumber family)
Derived from the reference map by orthology, which does not show that the pathway is active here.

[Reaction sequence 1]
1. Nitrate => Nitrite. Nitrite + NAD+ + H2O <=> Nitrate + NADH + H+ (R00794, EC 1.7.1.1, 1.7.1.2). Catalysed by nitrate reductase (NAD(P)H): NR1 (101216001), NR2 (101219000), NR3 (101219242). Alternatively: Nitrite + NADP+ + H2O <=> Nitrate + NADPH + H+ (R00796, EC 1.7.1.2, 1.7.1.3). Catalysed by nitrate reductase (NAD(P)H): NR1, NR2, NR3.
2. Nitrite => Ammonia. Ammonia + 2 H2O + 6 Oxidized ferredoxin <=> Nitrite + 6 Reduced ferredoxin + 6 H+ (R00790, EC 1.7.7.1). Catalysed by ferredoxin-nitrite reductase: NIR (101217505).

[Further reactions]
  Ammonia => L-Glutamine. ATP + L-Glutamate + Ammonia <=> ADP + Orthophosphate + L-Glutamine (R00253, EC 6.3.1.2). Catalysed by glutamine synthetase: 101204471, 101212441, 101213413, 101215515, GS1 (101221473).
  L-Glutamine => L-Glutamate. 2 L-Glutamate + 2 Oxidized ferredoxin <=> L-Glutamine + 2-Oxoglutarate + 2 Reduced ferredoxin + 2 H+ (R00021, EC 1.4.7.1). Catalysed by glutamate synthase (ferredoxin): 101214380.
  L-Glutamate <=> Ammonia. L-Glutamate + NAD+ + H2O <=> 2-Oxoglutarate + Ammonia + NADH + H+ (R00243, EC 1.4.1.3). Catalysed by glutamate dehydrogenase (NAD(P)+): 101202786, 101218466, 101221948.
  L-Glutamate <=> Ammonia. L-Glutamate + NADP+ + H2O <=> 2-Oxoglutarate + Ammonia + NADPH + H+ (R00248, EC 1.4.1.3, 1.4.1.4). Catalysed by glutamate dehydrogenase (NAD(P)+): 101202786, 101218466, 101221948; glutamate dehydrogenase (NADP+): 101207765.
  L-Glutamine => L-Glutamate. 2 L-Glutamate + NAD+ <=> L-Glutamine + 2-Oxoglutarate + NADH + H+ (R00093, EC 1.4.1.14). Catalysed by glutamate synthase (NADH): 101213224.
  CO2 => HCO3-. HCO3- + H+ <=> CO2 + H2O (R10092, EC 4.2.1.1). Catalysed by carbonic anhydrase: 101212995, 101213998, 101214659, 101215090; carbonic anhydrase: 101202774, 101202816, 101202847, 101209642, 101214956, 101217021, 101221989, 101222229, 101222465, 105434962, 105435272.
  HCO3- + Cyanate => Carbamate. Cyanate + H+ + HCO3- <=> CO2 + Carbamate (R03546, EC 4.2.1.104). Catalysed by cyanate lyase: 101205401.
  Formamide => Ammonia + Formate. Formamide + H2O <=> Formate + Ammonia (R00524, EC 3.5.1.49). Catalysed by formamidase: 101206142.

[Other genes on the map]
  NRT2.3 (101212365): high affinity nitrate transporter 2.5 [K02575]
  NRT2 (101218006): high affinity nitrate transporter 2.4-like [K02575]
  NRT2.2 (101218244): high affinity nitrate transporter 2.4-like [K02575]

Name of this pathway: Nitrogen metabolism - Cucumis sativus (cucumber)
KEGG pathway csv00910
Class: Metabolism > Energy metabolism

[Modules complete in this genome]
  Assimilatory nitrate reduction, nitrate => ammonia (M00531)
